L-histidine biosynthesis in Caulobacter zeae

Class: Amino-acid biosynthesis. Proteins placed by automatic annotation (unreviewed entries).

Sub-pathway: L-histidine from 5-phospho-alpha-D-ribose 1-diphosphate
Step 1 of 9: ATP phosphoribosyltransferase (EC 2.4.2.17). Genes: SGCZBJ_25005 (A0A2N5CYM5)
  1-(5-phospho-beta-D-ribosyl)-ATP + diphosphate = 5-phospho-alpha-D-ribose 1-diphosphate + ATP [RHEA:18473]
Step 2 of 9: phosphoribosyl-ATP diphosphatase (EC 3.6.1.31). Genes: hisE (SGCZBJ_24135, A0A2N5CY69)
  1-(5-phospho-beta-D-ribosyl)-ATP + H2O = 1-(5-phospho-beta-D-ribosyl)-5'-AMP + diphosphate + H(+) [RHEA:22828]
Step 3 of 9: phosphoribosyl-AMP cyclohydrolase (EC 3.5.4.19); phosphoribosyl-ATP diphosphatase (EC 3.6.1.31). Genes: hisI (SGCZBJ_04850, A0A2N5DNR8)
  1-(5-phospho-beta-D-ribosyl)-5'-AMP + H2O = 1-(5-phospho-beta-D-ribosyl)-5-[(5-phospho-beta-D-ribosylamino)methylideneamino]imidazole-4-carboxamide [RHEA:20049]
  1-(5-phospho-beta-D-ribosyl)-ATP + H2O = 1-(5-phospho-beta-D-ribosyl)-5'-AMP + diphosphate + H(+) [RHEA:22828]
Step 4 of 9: 1-(5-phosphoribosyl)-5-[(5-phosphoribosylamino)methylideneamino]imidazole-4-carboxamide isomerase (EC 5.3.1.16). Genes: hisA (SGCZBJ_24125, A0A2N5CYR9)
  1-(5-phospho-beta-D-ribosyl)-5-[(5-phospho-beta-D-ribosylamino)methylideneamino]imidazole-4-carboxamide = 5-[(5-phospho-1-deoxy-D-ribulos-1-ylimino)methylamino]-1-(5-phospho-beta-D-ribosyl)imidazole-4-carboxamide [RHEA:15469]
Step 5 of 9: imidazole glycerol-phosphate synthase (EC 4.3.2.10). Genes: hisF (SGCZBJ_24130, A0A2N5CY60)
  5-[(5-phospho-1-deoxy-D-ribulos-1-ylimino)methylamino]-1-(5-phospho-beta-D-ribosyl)imidazole-4-carboxamide + L-glutamine = D-erythro-1-(imidazol-4-yl)glycerol 3-phosphate + 5-amino-1-(5-phospho-beta-D-ribosyl)imidazole-4-carboxamide + L-glutamate + H(+) [RHEA:24793]
Step 5 of 9: imidazole glycerol-phosphate synthase (EC 4.3.2.10); glutaminase (EC 3.5.1.2). Genes: hisH (SGCZBJ_24120, A0A2N5CY59)
  5-[(5-phospho-1-deoxy-D-ribulos-1-ylimino)methylamino]-1-(5-phospho-beta-D-ribosyl)imidazole-4-carboxamide + L-glutamine = D-erythro-1-(imidazol-4-yl)glycerol 3-phosphate + 5-amino-1-(5-phospho-beta-D-ribosyl)imidazole-4-carboxamide + L-glutamate + H(+) [RHEA:24793]
  L-glutamine + H2O = L-glutamate + NH4(+) [RHEA:15889]
Step 6 of 9: imidazoleglycerol-phosphate dehydratase (EC 4.2.1.19). Genes: hisB (SGCZBJ_24115, A0A2N5CY43)
  D-erythro-1-(imidazol-4-yl)glycerol 3-phosphate = 3-(imidazol-4-yl)-2-oxopropyl phosphate + H2O [RHEA:11040]
Step 7 of 9: histidinol-phosphate transaminase (EC 2.6.1.9). Genes: hisC (SGCZBJ_16150, A0A2N5DB58), hisC (SGCZBJ_10795, A0A2N5DHH9)
  L-histidinol phosphate + 2-oxoglutarate = 3-(imidazol-4-yl)-2-oxopropyl phosphate + L-glutamate [RHEA:23744]
Step 8 of 9: histidinol-phosphatase (EC 3.1.3.15). Genes: hisN (SGCZBJ_19730, A0A2N5D6X9)
  L-histidinol phosphate + H2O = L-histidinol + phosphate [RHEA:14465]
Step 9 of 9: histidinol dehydrogenase (EC 1.1.1.23). Genes: hisD (SGCZBJ_18750, A0A2N5D7U4)
  L-histidinol + 2 NAD(+) + H2O = L-histidine + 2 NADH + 3 H(+) [RHEA:20641]
